L-homocysteine biosynthesis in Colletotrichum orchidophilum

Class: Amino-acid biosynthesis. Proteins placed by automatic annotation (unreviewed entries).

Sub-pathway: L-homocysteine from S-adenosyl-L-homocysteine
Step 1 of 1: adenosylhomocysteinase (EC 3.13.2.1). Genes: CORC01_10206 (A0A1G4AZD7)
  S-adenosyl-L-homocysteine + H2O = L-homocysteine + adenosine [RHEA:21708]
